Folate biosynthesis - Erwinia tasmaniensis
KEGG pathway eta00790
Organism: Erwinia tasmaniensis (Prokaryotes > Bacteria > Enterobacteria > Erwinia)
Derived from the reference map by orthology, which does not show that the pathway is active here.
Class: Metabolism > Metabolism of cofactors and vitamins

## Tetrahydrofolate biosynthesis, GTP => THF (module M00126, complete in this genome)
1. GTP => Formamidopyrimidine nucleoside triphosphate. GTP + H2O <=> Formamidopyrimidine nucleoside triphosphate (R00428, EC 3.5.4.16). Catalysed by GTP cyclohydrolase IA: folE (ETA_12880).
2. Formamidopyrimidine nucleoside triphosphate => 2,5-Diaminopyrimidine nucleoside triphosphate. Formamidopyrimidine nucleoside triphosphate + H2O <=> 2,5-Diaminopyrimidine nucleoside triphosphate + Formate (R05046, EC 3.5.4.16). Catalysed by GTP cyclohydrolase IA: folE.
3. 2,5-Diaminopyrimidine nucleoside triphosphate <=> 2,5-Diamino-6-(5'-triphosphoryl-3',4'-trihydroxy-2'-oxopentyl)-amino-4-oxopyrimidine (R05048, EC 3.5.4.16). Catalysed by GTP cyclohydrolase IA: folE.
4. 2,5-Diamino-6-(5'-triphosphoryl-3',4'-trihydroxy-2'-oxopentyl)-amino-4-oxopyrimidine => 7,8-Dihydroneopterin 3'-triphosphate. 7,8-Dihydroneopterin 3'-triphosphate + H2O <=> 2,5-Diamino-6-(5'-triphosphoryl-3',4'-trihydroxy-2'-oxopentyl)-amino-4-oxopyrimidine (R04639, EC 3.5.4.16). Catalysed by GTP cyclohydrolase IA: folE.
5. 7,8-Dihydroneopterin 3'-triphosphate => Dihydroneopterin phosphate. 7,8-Dihydroneopterin 3'-triphosphate + H2O <=> Dihydroneopterin phosphate + Diphosphate (R04638, EC 3.6.1.67). Catalysed by dihydroneopterin triphosphate diphosphatase: ETA_14860.
6. Dihydroneopterin phosphate => 7,8-Dihydroneopterin. Reaction R04621. No gene is listed for this step.
* Alternative to steps 5-6: 7,8-Dihydroneopterin 3'-triphosphate => 7,8-Dihydroneopterin. 7,8-Dihydroneopterin 3'-triphosphate + 3 H2O <=> 7,8-Dihydroneopterin + 3 Orthophosphate (R04620, EC 3.1.3.1). Catalysed by alkaline phosphatase: phoA (ETA_14380).
7. 7,8-Dihydroneopterin => 6-(Hydroxymethyl)-7,8-dihydropterin. 7,8-Dihydroneopterin <=> Glycolaldehyde + 6-(Hydroxymethyl)-7,8-dihydropterin (R03504, EC 4.1.2.25). Catalysed by 7,8-dihydroneopterin aldolase/epimerase/oxygenase: ETA_04200.
8. 6-(Hydroxymethyl)-7,8-dihydropterin => 6-Hydroxymethyl-7,8-dihydropterin diphosphate. ATP + 6-(Hydroxymethyl)-7,8-dihydropterin <=> AMP + 6-Hydroxymethyl-7,8-dihydropterin diphosphate (R03503, EC 2.7.6.3). Catalysed by 2-amino-4-hydroxy-6-hydroxymethyldihydropteridine diphosphokinase: folK (ETA_08580).
9. From the product of step 7: 6-(Hydroxymethyl)-7,8-dihydropterin => Dihydropteroate. 6-(Hydroxymethyl)-7,8-dihydropterin + 4-Aminobenzoate <=> Dihydropteroate + H2O (R03066, EC 2.5.1.15). Catalysed by dihydropteroate synthase: folP (ETA_03420).
10. From the product of step 8: 6-Hydroxymethyl-7,8-dihydropterin diphosphate => Dihydropteroate. 6-Hydroxymethyl-7,8-dihydropterin diphosphate + 4-Aminobenzoate <=> Diphosphate + Dihydropteroate (R03067, EC 2.5.1.15). Catalysed by dihydropteroate synthase: folP.
11. Dihydropteroate => Dihydrofolate. ATP + Dihydropteroate + L-Glutamate <=> ADP + Orthophosphate + Dihydrofolate (R02237, EC 6.3.2.12, 6.3.2.17). Catalysed by dihydrofolate synthase / folylpolyglutamate synthase: folC (ETA_11740).
12. Dihydrofolate <=> Tetrahydrofolate. Tetrahydrofolate + NAD+ <=> Dihydrofolate + NADH + H+ (R00936, EC 1.5.1.3). Catalysed by dihydrofolate reductase: folA (ETA_07210). Alternatively: Tetrahydrofolate + NADP+ <=> Dihydrofolate + NADPH + H+ (R00939, EC 1.5.1.3). Catalysed by dihydrofolate reductase: folA.

## PreQ1 biosynthesis, GTP => 7-Aminomethyl-7-deazaguanine (module M00988, complete in this genome)
1. GTP => Formamidopyrimidine nucleoside triphosphate. Reaction R00428 (folE), as in step 1 of module M00126.
2. Formamidopyrimidine nucleoside triphosphate => 2,5-Diaminopyrimidine nucleoside triphosphate. Reaction R05046 (folE), as in step 2 of module M00126.
3. 2,5-Diaminopyrimidine nucleoside triphosphate => 2,5-Diamino-6-(5'-triphosphoryl-3',4'-trihydroxy-2'-oxopentyl)-amino-4-oxopyrimidine. Reaction R05048 (folE), as in step 3 of module M00126.
4. 2,5-Diamino-6-(5'-triphosphoryl-3',4'-trihydroxy-2'-oxopentyl)-amino-4-oxopyrimidine => 7,8-Dihydroneopterin 3'-triphosphate. Reaction R04639 (folE), as in step 4 of module M00126.
5. 7,8-Dihydroneopterin 3'-triphosphate => 6-Carboxy-5,6,7,8-tetrahydropterin. 7,8-Dihydroneopterin 3'-triphosphate + H2O <=> 6-Carboxy-5,6,7,8-tetrahydropterin + Acetaldehyde + Triphosphate (R09959, EC 4.1.2.50). Catalysed by 6-pyruvoyltetrahydropterin/6-carboxytetrahydropterin synthase: ptpS (ETA_27120).
6. 6-Carboxy-5,6,7,8-tetrahydropterin => 7-Carboxy-7-carbaguanine. 6-Carboxy-5,6,7,8-tetrahydropterin <=> 7-Carboxy-7-carbaguanine + Ammonia (R10002, EC 4.3.99.3). Catalysed by 7-carboxy-7-deazaguanine synthase: ETA_27180.
7. 7-Carboxy-7-carbaguanine => 7-Cyano-7-carbaguanine. 2 ATP + Ammonia + 7-Carboxy-7-carbaguanine <=> 2 AMP + 2 Diphosphate + 7-Cyano-7-carbaguanine (R09978, EC 6.3.4.20). Catalysed by 7-cyano-7-deazaguanine synthase: queC (ETA_25000).
8. 7-Cyano-7-carbaguanine => 7-Aminomethyl-7-carbaguanine. 7-Aminomethyl-7-carbaguanine + 2 NADP+ <=> 7-Cyano-7-carbaguanine + 2 NADPH + 2 H+ (R07605, EC 1.7.1.13). Catalysed by 7-cyano-7-deazaguanine reductase: queF (ETA_27310).

## Molybdenum cofactor biosynthesis, GTP => molybdenum cofactor (module M00880, complete in this genome)
1. GTP => (8S)-3',8-Cyclo-7,8-dihydroguanosine 5'-triphosphate. GTP + S-Adenosyl-L-methionine + Reduced acceptor <=> (8S)-3',8-Cyclo-7,8-dihydroguanosine 5'-triphosphate + 5'-Deoxyadenosine + L-Methionine + Acceptor (R09394, EC 4.1.99.22). Catalysed by GTP 3',8-cyclase: moaA (ETA_22590).
2. (8S)-3',8-Cyclo-7,8-dihydroguanosine 5'-triphosphate => Precursor Z. (8S)-3',8-Cyclo-7,8-dihydroguanosine 5'-triphosphate + H2O <=> Precursor Z + Diphosphate (R11372, EC 4.6.1.17). Catalysed by cyclic pyranopterin monophosphate synthase: moaC (ETA_22570).
3. Precursor Z => Molybdopterin. Precursor Z + 2 Thiocarboxy-[sulfur-carrier protein] <=> Molybdopterin + 2 Sulfur-carrier protein (R09395, EC 2.8.1.12). Catalysed by molybdopterin synthase catalytic subunit: moaE (ETA_22550).
4. Molybdopterin => Adenylated molybdopterin. ATP + Molybdopterin <=> Diphosphate + Adenylated molybdopterin (R09726, EC 2.7.7.75). Catalysed by molybdopterin adenylyltransferase: moaB (ETA_22580); molybdopterin adenylyltransferase: mog (ETA_07030).
5. Adenylated molybdopterin => Molybdoenzyme molybdenum cofactor. Adenylated molybdopterin + Molybdate <=> Molybdoenzyme molybdenum cofactor + AMP + H2O (R09735, EC 2.10.1.1). Catalysed by molybdopterin molybdotransferase: moeA (ETA_21930).

## Further reactions
* GTP => 2,5-Diamino-6-(5-phospho-D-ribosylamino)pyrimidin-4(3H)-one. GTP + 4 H2O <=> Formate + 2,5-Diamino-6-(5-phospho-D-ribosylamino)pyrimidin-4(3H)-one + 2 Orthophosphate (R00425, EC 3.5.4.25). Catalysed by GTP cyclohydrolase II: ribA (ETA_16170).
* 7,8-Dihydroneopterin 3'-triphosphate => 6-Pyruvoyltetrahydropterin. 7,8-Dihydroneopterin 3'-triphosphate <=> 6-Pyruvoyltetrahydropterin + Triphosphate (R04286, EC 4.2.3.12). Catalysed by 6-pyruvoyltetrahydropterin/6-carboxytetrahydropterin synthase: ptpS.
* 7,8-Dihydroneopterin => 7,8-Dihydroxanthopterin. 7,8-Dihydroneopterin + Oxygen <=> 7,8-Dihydroxanthopterin + Formate + Glycolaldehyde (R11037, EC 1.13.11.81). Catalysed by 7,8-dihydroneopterin aldolase/epimerase/oxygenase: ETA_04200.
* 7,8-Dihydroneopterin <=> 7,8-Dihydromonapterin (R11073, EC 5.1.99.8). Catalysed by 7,8-dihydroneopterin aldolase/epimerase/oxygenase: ETA_04200.
* Dihydrofolate <=> Folate. Dihydrofolate + NAD+ <=> Folate + NADH + H+ (R02235, EC 1.5.1.3). Catalysed by dihydrofolate reductase: folA.
* Folate => Tetrahydrofolate. Tetrahydrofolate + 2 NAD+ <=> Folate + 2 NADH + 2 H+ (R00937, EC 1.5.1.3). Catalysed by dihydrofolate reductase: folA.
* Tetrahydrofolate <=> THF-L-glutamate. ATP + Tetrahydrofolate + L-Glutamate <=> ADP + Orthophosphate + THF-L-glutamate (R00942, EC 6.3.2.17). Catalysed by dihydrofolate synthase / folylpolyglutamate synthase: folC.
* Folate => Tetrahydrofolate. Tetrahydrofolate + 2 NADP+ <=> Folate + 2 NADPH + 2 H+ (R00940, EC 1.5.1.3). Catalysed by dihydrofolate reductase: folA.
* Dihydrofolate <=> Folate. Dihydrofolate + NADP+ <=> Folate + NADPH + H+ (R02236, EC 1.5.1.3). Catalysed by dihydrofolate reductase: folA.
* 7,8-Dihydrobiopterin => Tetrahydrobiopterin. Tetrahydrobiopterin + NADP+ <=> 7,8-Dihydrobiopterin + NADPH + H+ (R11765, EC 1.5.1.3). Catalysed by dihydrofolate reductase: folA.
* Molybdoenzyme molybdenum cofactor => Guanylyl molybdenum cofactor. Molybdoenzyme molybdenum cofactor + GTP <=> Guanylyl molybdenum cofactor + Diphosphate (R11581, EC 2.7.7.77). Catalysed by molybdenum cofactor guanylyltransferase: mobA (ETA_00200).
* Chorismate => 4-Amino-4-deoxychorismate. Chorismate + L-Glutamine <=> 4-Amino-4-deoxychorismate + L-Glutamate (R01716, EC 2.6.1.85). Catalysed by para-aminobenzoate synthetase component II: pabA (ETA_31930); para-aminobenzoate synthetase component I: pabB (ETA_15270).
* 4-Amino-4-deoxychorismate => 4-Aminobenzoate. 4-Amino-4-deoxychorismate <=> 4-Aminobenzoate + Pyruvate (R05553, EC 4.1.3.38). Catalysed by 4-amino-4-deoxychorismate lyase: pabC (ETA_20190).
* THF-polyglutamate <=> THF-polyglutamate. ATP + THF-polyglutamate(n) + L-Glutamate <=> ADP + Orthophosphate + THF-polyglutamate(n+1) (R04241, EC 6.3.2.17). Catalysed by dihydrofolate synthase / folylpolyglutamate synthase: folC.

## Modules complete in this genome
* Tetrahydrofolate biosynthesis, GTP => THF (M00126)
* Molybdenum cofactor biosynthesis, GTP => molybdenum cofactor (M00880)
* PreQ1 biosynthesis, GTP => 7-Aminomethyl-7-deazaguanine (M00988)
